# Carbapenem biosynthesis - Anoxybacillus sp. PDR2
KEGG pathway and00332
Organism: Anoxybacillus sp. PDR2 (Prokaryotes > Bacteria > Bacilli > Anoxybacillus)
Genes are placed on KEGG's reference pathway by orthology. The organism may not use every step.
Class: Metabolism > Biosynthesis of other secondary metabolites

Carbapenems are broad-spectrum beta-lactam antibiotics, which are often considered as the antibiotics of last resort. A naturally occurring carbapenem, thienamycin, was first discovered in Streptomyces cattleya. This diagram shows how a simple carbapenem, carbapenem-3-carboxylate, is synthesized from malonyl-CoA and pyrroline-5-carboxylate. For structurally complex carbapenems, such as thienamycin, olivanic acid, epi-thienamycin and carbapenems of the OA-6129 group, uncertainty remains about the mechanism and timing for the inversion of the C-5 carbapenam bridgehead, the desaturation of the C-2/C-3 bond and the attachment of the C-2 and C-6 side chains.

## Reactions
- L-Glutamate => L-Glutamyl 5-phosphate. ATP + L-Glutamate <=> ADP + L-Glutamyl 5-phosphate (R00239, EC 2.7.2.11). Catalysed by glutamate 5-kinase: GRQ40_10695.
- L-Glutamyl 5-phosphate => L-Glutamate 5-semialdehyde. L-Glutamate 5-semialdehyde + Orthophosphate + NADP+ <=> L-Glutamyl 5-phosphate + NADPH + H+ (R03313, EC 1.2.1.41). Catalysed by glutamate-5-semialdehyde dehydrogenase: GRQ40_10700.

## Compounds on the reference map, across all species
CoA; L-Glutamate; Malonyl-CoA; L-Proline; Pantetheine; Pantetheine 4'-phosphate; L-Glutamate 5-semialdehyde; L-Glutamyl 5-phosphate; (S)-1-Pyrroline-5-carboxylate; Thienamycin; (5R)-Carbapen-2-em-3-carboxylate; Epithienamycin E; (2S,5S)-trans-Carboxymethylproline; (3S,5S)-Carbapenam-3-carboxylic acid; 8-Dehydroxythienamycin; Northienamycin; PS-5; OA-6129 B1; OA-6129 B2; N-Acetylthienamycin; Epithienamycin F; OA-6129 A; OA-6129 C; MM 4550; Deacetylepithienamycin F; C20818; C20819; 2,3-Dihydrothienamycin; C20821; C20822; C20823; (2R,3R,5R)-2-(S-Pantetheinyl)-carbapenam-3-carboxylate; (2R,3R,5S,6R)-6-(Methyl)-2-(S-pantetheinyl)-carbapenam-3-carboxylate; (2R,3R,5S,6R)-6-(Ethyl)-2-(S-pantetheinyl)-carbapenam-3-carboxylate; 6-Desethyl-OA-6129 A; C23073

## Related pathways
- Arginine and proline metabolism
